One subsystem of AGORA2 Enterococcus faecalis ERR2230105, a genome-scale metabolic model of Enterococcus faecalis ERR2230105, version 2.01: 5 reactions and 5 genes.

1. Alanine glyoxylate aminotransferase (irreversible), EC 2.6.1.44
   L-alanine + glyoxylate -> Glycine + Pyruvate  (cytosol)
   Genes: ERR2230105.contigs.RAST.CDS.172 and ERR2230105.contigs.RAST.CDS.172

2. Alanine Racemase, EC 5.1.1.1
   L-alanine <-> D-alanine  (cytosol)
   Genes: ERR2230105.contigs.RAST.CDS.364

3. D-alanine--D-alanine ligase (EC 6.3.2.4)
   2 D-alanine + ATP -> ADP + D-Alanyl-D-alanine + H+ + phosphate  (cytosol)

4. L-Asparagine Amidohydrolase / Cyanoamino Acid Metabolism / Nitrogen Metabolism Ec:3.5.1.1 Ec:3.5.1.38
   L-asparagine + H2O -> L-aspartate + Ammonium  (cytosol)
   Genes: ERR2230105.contigs.RAST.CDS.2136

5. Aspartate Transaminase, EC 2.6.1.1
   2-Oxoglutarate + L-aspartate <-> L-glutamate + Oxaloacetate  (cytosol)
   Genes: ERR2230105.contigs.RAST.CDS.404 or ERR2230105.contigs.RAST.CDS.2461

Genes: ERR2230105.contigs.RAST.CDS.172, ERR2230105.contigs.RAST.CDS.364, ERR2230105.contigs.RAST.CDS.404, ERR2230105.contigs.RAST.CDS.2461, ERR2230105.contigs.RAST.CDS.2136

Subsystem: Alanine and aspartate metabolism